MapMan bin: Cell cycle organisation > organelle division > plastid division > dynamin-like protein (ARC5)
Species: Trochodendron aralioides
Database: MapMan bin assignment (PLAZA 5.0)
Identifier: 13.6.1.3
Parent bin: Cell cycle organisation > organelle division > plastid division

Genes assigned to this bin (1):
- TAR628G0147
